One subsystem of 2803918.3 (emmamglass/ProbioticsAndWomensHealth), a genome-scale metabolic model of Marinobacter mangrovi: 12 reactions and 22 genes.
The model file names no subsystems; reactions are grouped by the subsystem or pathway that their identifiers have in BiGG, VMH, KEGG or MetaCyc, so a group may be only a fragment of its pathway.
Identifiers like svt:SVTN_30075 are KEGG genes, often of other species, which seem to stand in for this genome's matching genes.

1. Tryptamine:Oxygen Oxidoreductase(Deaminating), EC 1.4.3.22, 1.4.3.4, 1.4.3.6
   Tryptamine + H2O + O2 → Indoleacetaldehyde + NH3 + H2O2  (cytosol)
   Genes: svt:SVTN_30075

2. Indole-3-acetaldehyde:NAD+ oxidoreductase, EC 1.2.1.3
   H2O + NAD + Indoleacetaldehyde ⇌ NADH + 2 H+ + Indoleacetate  (cytosol)
   Genes: bxe:Bxe_A0172 or mad:HP15_3945 or sld:T261_0279

3. 3-Indoleacetonitrile aminohydrolase, EC 3.5.5.1
   3-Indoleacetonitrile + 2 H2O ⇌ NH3 + Indoleacetate  (cytosol)
   Genes: dar:Daro_3329

4. Serotonin Oxidase, EC 1.4.3.4
   Serotonin + H2O + O2 → 5-Hydroxyindoleacetaldehyde + NH3 + H2O2  (cytosol)
   Genes: svt:SVTN_30075

5. 5-Hydroxyindoleacetaldehyde:NAD+ oxidoreductase, EC 1.2.1.3
   H2O + NAD + 5-Hydroxyindoleacetaldehyde ⇌ 5-Hydroxyindoleacetate + NADH + 2 H+  (cytosol)
   Genes: bxe:Bxe_A0172 or mad:HP15_3945 or sld:T261_0279

6. 3-Hydroxykynurenamine:Oxygen Oxidoreductase(Deaminating)(Flavin-Containing), EC 1.4.3.4
   3-Hydroxykynurenamine + O2 → Quinoline-4,8-diol + NH3 + H2O2  (cytosol)
   Genes: svt:SVTN_30075

7. 5-Hydroxykynurenamine:Oxygen Oxidoreductase(Deaminating)(Flavin-Containing), EC 1.4.3.4
   5-Hydroxykynurenamine + O2 → Quinoline-4,6-diol + NH3 + H2O2  (cytosol)
   Genes: svt:SVTN_30075

8. Indole Acetamide Hydrolase, EC 3.5.1.4
   Indole-3-acetamide + H2O → Indoleacetate + NH3  (cytosol)
   Genes: msr:AU15_19365 or vei:Veis_0353 or mlq:ASQ50_17600 or adi:B5T_00414 or grl:LPB144_02090 or mhc:MARHY3811 or maq:Maqu_1796 or mad:HP15_2343 or lagg:B0E33_10030 or pdi:BDI_0038

9. Hydorogen-peroxide:hydrogen-peroxide oxidoreductase, EC 1.11.1.21, 1.11.1.6
   2 3-Hydroxyanthranilate + 4 O2 → 2 O2- + Cinnavalininate + 2 H2O2 + 2 H+  (cytosol)
   Genes: sbh:SBI_02780 or hel:HELO_1513 or csa:Csal_0803

10. 2-Aminomuconate Aminohydrolase, EC 3.5.99.5
   o-Aminomuconate + H2O → NH3 + 4-Oxalocrotonate  (cytosol)
   Genes: lum:CNR27_08230 or sufl:FIL70_14010

11. 2-Oxoadipate Dehydrogenase Complex, EC 1.2.4.2, 1.8.1.4, 2.3.1.61
   2-Oxoadipate + NAD + CoA ⇌ NADH + CO2 + Glutaryl-CoA  (cytosol)
   Genes: maq:Maqu_1154

12. 3-Hydroxyanthranilate:oxygen 3,4-oxidoreductase (decyclizing), EC 1.13.11.6
   O2 + 3-Hydroxyanthranilate → 2-Amino-3-carboxymuconate semialdehyde  (cytosol)
   Genes: kdi:Krodi_1278

Subsystem: Tryptophan metabolism